Pathway: Phosphonate and phosphinate metabolism - Olsenella uli
KEGG pathway ols00440
Organism: Olsenella uli (Prokaryotes > Bacteria > Actinomycetota > Olsenella)
The steps and any description are KEGG's general ones. This genome's genes are matched to them by orthology.
Class: Metabolism > Metabolism of other amino acids

Natural products containing carbon-phosphorous bonds, so-called C-P compounds, are derivatives of phosphonate and phosphinate with substitution of alkyl group for hydrogen of phosphorus-hydrogen bonds. C-P compounds have been found in many organisms, but only protists and bacteria, mostly Actinobacteria, have biosynthetic capacity. A common reaction in the biosynthetic pathway is C-P bond forming reaction from phosphoenolpyruvate (PEP) to phosphonopyruvate (PnPy) catalyzed by PEP phosphomutase. 2-Aminoethylphosphonate (AEP) is the most abundant C-P compound in the natural world. AEP derivatives include phosphonoprotein, phosphonoglycan, and phosphonolipid. Other known C-P compounds are bioactive substances used in medicine (antibiotics) and agriculture (herbicide) such as fosfomycin, FR-33289, rhizocticin, and bialaphos.

Reactions:
* Phosphoenolpyruvate <=> 3-Phosphonopyruvate (R00661, EC 5.4.2.9). Catalysed by phosphoenolpyruvate phosphomutase / 2-hydroxyethylphosphonate cytidylyltransferase: Olsu_0594.
* 3-Phosphonopyruvate => Phosphonoacetaldehyde. 3-Phosphonopyruvate <=> Phosphonoacetaldehyde + CO2 (R04053, EC 4.1.1.82). Catalysed by phosphonopyruvate decarboxylase: Olsu_0592.
* 2-Aminoethylphosphonate => Phosphonoacetaldehyde. 2-Aminoethylphosphonate + Pyruvate <=> Phosphonoacetaldehyde + L-Alanine (R04152, EC 2.6.1.37). Catalysed by 2-aminoethylphosphonate-pyruvate transaminase: Olsu_0595.
* 2-Aminoethylphosphonate => CMP-2-aminoethylphosphonate. CTP + 2-Aminoethylphosphonate <=> Diphosphate + CMP-2-aminoethylphosphonate (R04247, EC 2.7.7.107). Catalysed by (2-aminoethyl)phosphonate cytidylyltransferase: Olsu_0593.
